Pathway: Histidine metabolism - Pseudomonas iranensis
KEGG pathway pie00340
Organism: Pseudomonas iranensis (Prokaryotes > Bacteria > other Gammaproteobacteria > Pseudomonas)
Projected from a reference pathway through KEGG orthologs, so not all of it need apply to this organism.
Only part of this genome's gene assignments is listed here.
Class: Metabolism > Amino acid metabolism

Histidine biosynthesis, PRPP => histidine (module M00026, complete in this genome):
Step 1: 5-Phospho-alpha-D-ribose 1-diphosphate <=> 1-(5-Phospho-D-ribosyl)-ATP. 1-(5-Phospho-D-ribosyl)-ATP + Diphosphate <=> ATP + 5-Phospho-alpha-D-ribose 1-diphosphate (R01071, EC 2.4.2.17). Catalysed by ATP phosphoribosyltransferase: HU724_005255.
Step 2: 1-(5-Phospho-D-ribosyl)-ATP => Phosphoribosyl-AMP. 1-(5-Phospho-D-ribosyl)-ATP + H2O <=> Phosphoribosyl-AMP + Diphosphate (R04035, EC 3.6.1.31). Catalysed by phosphoribosyl-ATP pyrophosphohydrolase: HU724_002780.
Step 3: Phosphoribosyl-AMP => 5-(5-Phospho-D-ribosylaminoformimino)-1-(5-phosphoribosyl)-imidazole-4-carboxamide. Phosphoribosyl-AMP + H2O <=> 5-(5-Phospho-D-ribosylaminoformimino)-1-(5-phosphoribosyl)-imidazole-4-carboxamide (R04037, EC 3.5.4.19). Catalysed by phosphoribosyl-AMP cyclohydrolase: hisI (HU724_002785).
Step 4: 5-(5-Phospho-D-ribosylaminoformimino)-1-(5-phosphoribosyl)-imidazole-4-carboxamide <=> N-(5'-Phospho-D-1'-ribulosylformimino)-5-amino-1-(5''-phospho-D-ribosyl)-4-imidazolecarboxamide (R04640, EC 5.3.1.16). Catalysed by phosphoribosylformimino-5-aminoimidazole carboxamide ribotide isomerase: hisA (HU724_002525).
Step 5: N-(5'-Phospho-D-1'-ribulosylformimino)-5-amino-1-(5''-phospho-D-ribosyl)-4-imidazolecarboxamide => D-erythro-1-(Imidazol-4-yl)glycerol 3-phosphate. N-(5'-Phospho-D-1'-ribulosylformimino)-5-amino-1-(5''-phospho-D-ribosyl)-4-imidazolecarboxamide + L-Glutamine <=> D-erythro-1-(Imidazol-4-yl)glycerol 3-phosphate + 1-(5'-Phosphoribosyl)-5-amino-4-imidazolecarboxamide + L-Glutamate (R04558, EC 4.3.2.10). Catalysed by imidazole glycerol-phosphate synthase subunit HisF: hisF (HU724_002530); imidazole glycerol-phosphate synthase subunit HisH: hisH (HU724_002515).
Step 6: D-erythro-1-(Imidazol-4-yl)glycerol 3-phosphate => 3-(Imidazol-4-yl)-2-oxopropyl phosphate. D-erythro-1-(Imidazol-4-yl)glycerol 3-phosphate <=> 3-(Imidazol-4-yl)-2-oxopropyl phosphate + H2O (R03457, EC 4.2.1.19). Catalysed by imidazoleglycerol-phosphate dehydratase: hisB (HU724_002510).
Step 7: 3-(Imidazol-4-yl)-2-oxopropyl phosphate <=> L-Histidinol phosphate. L-Histidinol phosphate + 2-Oxoglutarate <=> 3-(Imidazol-4-yl)-2-oxopropyl phosphate + L-Glutamate (R03243, EC 2.6.1.9). Catalysed by histidinol-phosphate aminotransferase: hisC (HU724_005265), hisC (HU724_020385).
Step 8: L-Histidinol phosphate => L-Histidinol. L-Histidinol phosphate + H2O <=> L-Histidinol + Orthophosphate (R03013, EC 3.1.3.15). Catalysed by histidinol-phosphatase: HU724_009110, HU724_026825.
Step 9: L-Histidinol => L-Histidinal. L-Histidinol + NAD+ <=> L-Histidinal + NADH + H+ (R03012, EC 1.1.1.23). Catalysed by histidinol dehydrogenase: hisD (HU724_005260).
Step 10: L-Histidinal => L-Histidine. L-Histidinal + H2O + NAD+ <=> L-Histidine + NADH + H+ (R01163, EC 1.1.1.23). Catalysed by histidinol dehydrogenase: hisD.

Histidine degradation, histidine => N-formiminoglutamate => glutamate (module M00045, complete in this genome):
Step 1: L-Histidine => Urocanate. L-Histidine <=> Urocanate + Ammonia (R01168, EC 4.3.1.3). Catalysed by histidine ammonia-lyase: hutH (HU724_002715), hutH (HU724_002720), HU724_003055.
Step 2: Urocanate => 4-Imidazolone-5-propanoate. 4-Imidazolone-5-propanoate <=> Urocanate + H2O (R02914, EC 4.2.1.49). Catalysed by urocanate hydratase: hutU (HU724_002690).
Step 3: 4-Imidazolone-5-propanoate => N-Formimino-L-glutamate. 4-Imidazolone-5-propanoate + H2O <=> N-Formimino-L-glutamate (R02288, EC 3.5.2.7). Catalysed by imidazolonepropionase: hutI (HU724_002725).
Step 4: N-Formimino-L-glutamate => N-Formyl-L-glutamate. N-Formimino-L-glutamate + H2O <=> N-Formyl-L-glutamate + Ammonia (R02286, EC 3.5.3.13). Catalysed by formimidoylglutamate deiminase: HU724_002675.
Step 5: N-Formyl-L-glutamate => L-Glutamate. N-Formyl-L-glutamate + H2O <=> Formate + L-Glutamate (R00525, EC 3.5.1.68). Catalysed by N-formylglutamate deformylase: hutG (HU724_002730).

Further reactions:
  L-Glutamate + L-Cysteine => gamma-L-Glutamyl-L-cysteine. ATP + L-Glutamate + L-Cysteine <=> ADP + Orthophosphate + gamma-L-Glutamyl-L-cysteine (R00894, EC 6.3.2.2). Catalysed by glutamate---cysteine ligase: gshA (HU724_002170).
  N-Methylhistamine => Methylimidazole acetaldehyde. N-Methylhistamine + H2O + Oxygen <=> Methylimidazole acetaldehyde + Ammonia + Hydrogen peroxide (R04674, EC 1.4.3.4). Catalysed by monoamine oxidase: HU724_026380.

Modules complete in this genome:
  Histidine biosynthesis, PRPP => histidine (M00026)
  Histidine degradation, histidine => N-formiminoglutamate => glutamate (M00045)
